# Amino acid metabolism > biosynthesis > shikimate family > tryptophan > tryptophan synthase heterodimer > subunit beta

Organism: Physcomitrium patens
Source: MapMan bin assignment (PLAZA 5.0)

Genes assigned to this bin (3):
- LOC112273855 (tryptophan synthase beta chain 1)
- LOC112275158 (tryptophan synthase beta chain 1)
- LOC112295038 (tryptophan synthase beta chain 1)

Identifier: 4.1.5.3.5.2
Parent bin: Amino acid metabolism > biosynthesis > shikimate family > tryptophan > tryptophan synthase heterodimer
